Isopentenyl diphosphate biosynthesis via DXP pathway in Nitrosomonas halophila

Class: Isoprenoid biosynthesis. Proteins placed by automatic annotation (unreviewed entries).

Sub-pathway: isopentenyl diphosphate from 1-deoxy-D-xylulose 5-phosphate
Step 1 of 6: 1-deoxy-D-xylulose-5-phosphate reductoisomerase (EC 1.1.1.267). Genes: dxr (SAMN05421881_101327, A0A1H3FUR7)
  2-C-methyl-D-erythritol 4-phosphate + NADP(+) = 1-deoxy-D-xylulose 5-phosphate + NADPH + H(+) [RHEA:13717]
Step 2 of 6: 2-C-methyl-D-erythritol 4-phosphate cytidylyltransferase (EC 2.7.7.60). Genes: ispD (SAMN05421881_100372, A0A1H3CNC5)
  2-C-methyl-D-erythritol 4-phosphate + CTP + H(+) = 4-CDP-2-C-methyl-D-erythritol + diphosphate [RHEA:13429]
Step 3 of 6: 4-(cytidine 5'-diphospho)-2-C-methyl-D-erythritol kinase (EC 2.7.1.148). Genes: ispE (SAMN05421881_102035, A0A1H3HKE4)
  4-CDP-2-C-methyl-D-erythritol + ATP = 4-CDP-2-C-methyl-D-erythritol 2-phosphate + ADP + H(+) [RHEA:18437]
Step 4 of 6: 2-C-methyl-D-erythritol 2,4-cyclodiphosphate synthase (EC 4.6.1.12). Genes: ispF (SAMN05421881_100373, A0A1H3CNG1)
  4-CDP-2-C-methyl-D-erythritol 2-phosphate = 2-C-methyl-D-erythritol 2,4-cyclic diphosphate + CMP [RHEA:23864]
Step 5 of 6: (E)-4-hydroxy-3-methylbut-2-enyl-diphosphate synthase (flavodoxin) (EC 1.17.7.3). Genes: ispG (SAMN05421881_101416, A0A1H3G6H6)
  (2E)-4-hydroxy-3-methylbut-2-enyl diphosphate + oxidized [flavodoxin] + H2O + 2 H(+) = 2-C-methyl-D-erythritol 2,4-cyclic diphosphate + reduced [flavodoxin] [RHEA:43604]
Step 6 of 6: 4-hydroxy-3-methylbut-2-enyl diphosphate reductase (EC 1.17.7.4). Genes: ispH (SAMN05421881_105115, A0A1H3LNM8)
  isopentenyl diphosphate + 2 oxidized [2Fe-2S]-[ferredoxin] + H2O = (2E)-4-hydroxy-3-methylbut-2-enyl diphosphate + 2 reduced [2Fe-2S]-[ferredoxin] + 2 H(+) [RHEA:24488]
  dimethylallyl diphosphate + 2 oxidized [2Fe-2S]-[ferredoxin] + H2O = (2E)-4-hydroxy-3-methylbut-2-enyl diphosphate + 2 reduced [2Fe-2S]-[ferredoxin] + 2 H(+) [RHEA:24825]
